Glyoxylate and dicarboxylate metabolism - Brenneria rubrifaciens
KEGG pathway brb00630
Organism: Brenneria rubrifaciens (Prokaryotes > Bacteria > Enterobacteria > Brenneria)
Derived from the reference map by orthology, which does not show that the pathway is active here.
Class: Metabolism > Carbohydrate metabolism

Glyoxylate cycle (module M00012, partly present):
1. Acetyl-CoA + Oxaloacetate <=> Citrate. Citrate + CoA <=> Acetyl-CoA + H2O + Oxaloacetate (R00351, EC 2.3.3.1). Catalysed by citrate synthase: EH207_00360, EH207_05555.
2. Citrate <=> cis-Aconitate. Citrate <=> cis-Aconitate + H2O (R01325, EC 4.2.1.3). Catalysed by aconitate hydratase 2 / 2-methylisocitrate dehydratase: acnB (EH207_13995); aconitate hydratase A / 2-methylisocitrate dehydratase: acnA (EH207_07965).
3. cis-Aconitate <=> Isocitrate. Isocitrate <=> cis-Aconitate + H2O (R01900, EC 4.2.1.3). Catalysed by aconitate hydratase 2 / 2-methylisocitrate dehydratase: acnB; aconitate hydratase A / 2-methylisocitrate dehydratase: acnA.
4. Isocitrate => Glyoxylate. Reaction R00479. No gene is listed for this step.
5. Acetyl-CoA + Glyoxylate => (S)-Malate. Reaction R00472 or R00473 then R10612. No gene is listed for this step.
6. (S)-Malate <=> Oxaloacetate. (S)-Malate + NAD+ <=> Oxaloacetate + NADH + H+ (R00342, EC 1.1.1.37). Catalysed by malate dehydrogenase: EH207_02320.

Further reactions:
- Acetyl-CoA => Acetoacetyl-CoA. 2 Acetyl-CoA <=> CoA + Acetoacetyl-CoA (R00238, EC 2.3.1.9). Catalysed by acetyl-CoA C-acetyltransferase: EH207_03325, EH207_03345.
- 2-Phosphoglycolate => Glycolate. 2-Phosphoglycolate + H2O <=> Glycolate + Orthophosphate (R01334, EC 3.1.3.18). Catalysed by phosphoglycolate phosphatase: EH207_00480.
- Hydrogen peroxide => Oxygen. 2 Hydrogen peroxide <=> Oxygen + 2 H2O (R00009, EC 1.11.1.6). Catalysed by catalase: EH207_01835, EH207_08740.
- Glycine => L-Serine. 5,10-Methylenetetrahydrofolate + Glycine + H2O <=> Tetrahydrofolate + L-Serine (R00945, EC 2.1.2.1). Catalysed by glycine hydroxymethyltransferase: EH207_12925.
- Hydroxypyruvate => D-Glycerate. D-Glycerate + NAD+ <=> Hydroxypyruvate + NADH + H+ (R01388, EC 1.1.1.29, 1.1.1.81). Catalysed by glycerate dehydrogenase: EH207_10480; glyoxylate/hydroxypyruvate/2-ketogluconate reductase: ghrB (EH207_15680).
- Hydroxypyruvate => D-Glycerate. D-Glycerate + NADP+ <=> Hydroxypyruvate + NADPH + H+ (R01392, EC 1.1.1.79, 1.1.1.81). Catalysed by glyoxylate/hydroxypyruvate/2-ketogluconate reductase: ghrB.
- Glycine => Ammonia. Glycine + Tetrahydrofolate + NAD+ <=> 5,10-Methylenetetrahydrofolate + Ammonia + CO2 + NADH + H+ (R01221, EC 1.4.1.27). Catalysed by glycine cleavage system P protein (glycine dehydrogenase): EH207_02595; dihydrolipoyl dehydrogenase: lpdA (EH207_03380), lpdA (EH207_14035); glycine cleavage system T protein (aminomethyltransferase): gcvT (EH207_02585); glycine cleavage system H protein: gcvH (EH207_02590).
- Glycolate <=> Glyoxylate. Glycolate + NADP+ <=> Glyoxylate + NADPH + H+ (R00465, EC 1.1.1.79). Catalysed by glyoxylate/hydroxypyruvate/2-ketogluconate reductase: ghrB.
- Glycolate <=> Glyoxylate. Glycolate + NAD+ <=> Glyoxylate + NADH + H+ (R00717, EC 1.1.1.29). Catalysed by glycerate dehydrogenase: EH207_10480.
- L-Glutamate => L-Glutamine. ATP + L-Glutamate + Ammonia <=> ADP + Orthophosphate + L-Glutamine (R00253, EC 6.3.1.2). Catalysed by glutamine synthetase: EH207_17600.
- D-Glycerate => 2-Phospho-D-glycerate. D-Glycerate + ATP <=> 2-Phospho-D-glycerate + ADP (R08572, EC 2.7.1.165). Catalysed by glycerate 2-kinase: EH207_13595.
- Acetate => Acetyl-CoA. ATP + Acetate + CoA <=> AMP + Diphosphate + Acetyl-CoA (R00235, EC 6.2.1.1). Catalysed by acetyl-CoA synthetase: acs (EH207_02890).
- 4-Hydroxy-2-oxoglutarate <=> Pyruvate + Glyoxylate (R00470, EC 4.1.3.42). Catalysed by 2-dehydro-3-deoxyphosphogluconate aldolase / (4S)-4-hydroxy-2-oxoglutarate aldolase: EH207_09695.
- N-Formylderivatives => Formate. 10-Formyltetrahydrofolate + H2O <=> Formate + Tetrahydrofolate (R00944, EC 3.5.1.10). Catalysed by formyltetrahydrofolate deformylase: purU (EH207_09150).

Modules complete in this genome:
- Glycine cleavage system (M00621)
